Organism: Scandinavium goeteborgense. Proteins placed by automatic annotation (unreviewed entries).

Member: phosphatidylglycerol--prolipoprotein diacylglyceryl transferase (EC 2.5.1.145). Genes: lgt (EC847_105219, A0A4R6EIR5)
  L-cysteinyl-[prolipoprotein] + a 1,2-diacyl-sn-glycero-3-phospho-(1'-sn-glycerol) = an S-1,2-diacyl-sn-glyceryl-L-cysteinyl-[prolipoprotein] + sn-glycerol 1-phosphate + H(+) [RHEA:56712]

Pathway: lipoprotein biosynthesis (diacylglyceryl transfer) (protein modification) in Scandinavium goeteborgense.
